Organism: Halolamina sp. CBA1230, genome GCF_002025255.2 (Euryarchaeota); 4 of 9 orthologous groups of one pathway present.

- FolE2, GTP cyclohydrolase II (COG1469; EC 3.5.4.16): B4589_RS05550 (WP_079233338.1, 307 aa)
- NIF3, GTP cyclohydrolase II (COG0327; EC 3.5.4.16): B4589_RS01825 (WP_079232661.1, 277 aa), B4589_RS11755 (WP_079234450.1, 255 aa)
- FolP, Dihydropteroate synthase (COG0294; EC 2.5.1.15): B4589_RS00615 (WP_079232436.1, 860 aa), B4589_RS13400 (WP_079234736.1, 416 aa)
- FolC, Folylpolyglutamate synthase/Dihydrofolate synthase (COG0285; EC 6.3.2.12;EC 6.3.2.17): B4589_RS00615 (WP_079232436.1, 860 aa)
Not found in this genome: FolE (COG0302), PhoA (COG1785), FolB (COG1539), FolK (COG0801), FolA (COG0262)

Pathway or system: Folate biosynthesis.
